AGORA2 Roseburia hominis ERR1022292: Urea cycle
Organism: Roseburia hominis ERR1022292
7 reactions and 11 genes.

1. N-acetylglutamate synthase, EC 2.3.1.1
   Acetyl-CoA + L-glutamate -> N-acetyl-L-glutamate(2-) + Coenzyme A + proton  (cytosol)
   Genes: ERR1022292.contigs.RAST.CDS.3942 or ERR1022292.contigs.RAST.CDS.4124

2. N-acetyl-g-glutamyl-phosphate reductase, EC 1.2.1.38
   2-acetamido-5-oxopentanoate + Nicotinamide adenine dinucleotide phosphate + hydrogenphosphate <-> N-acetyl-L-gamma-glutamyl phosphate(3-) + proton + Nicotinamide adenine dinucleotide phosphate - reduced  (cytosol)
   Genes: ERR1022292.contigs.RAST.CDS.4122 or ERR1022292.contigs.RAST.CDS.3943

3. Arginase, EC 3.5.3.1
   L-arginine + Water -> Ornithine + Urea  (cytosol)
   Genes: ERR1022292.contigs.RAST.CDS.1698

4. ornithine carbamoyltransferase, EC 2.1.3.3
   Carbamoyl phosphate + Ornithine <-> L-citrulline + proton + hydrogenphosphate  (cytosol)
   Genes: ERR1022292.contigs.RAST.CDS.2104 or ERR1022292.contigs.RAST.CDS.3690 or ERR1022292.contigs.RAST.CDS.1787

5. Ornithine Decarboxylase, EC 4.1.1.17
   proton + Ornithine -> Carbon dioxide + Putrescine  (cytosol)
   Genes: ERR1022292.contigs.RAST.CDS.1399

6. Spermidine Synthase, EC 2.5.1.16
   S-Adenosylmethioninamine + Putrescine -> 5-Methylthioadenosine + proton + Spermidine  (cytosol)
   Genes: ERR1022292.contigs.RAST.CDS.4063 or ERR1022292.contigs.RAST.CDS.4784

7. L-Glutamate 5-Semialdehyde Dehydratase (Spontaneous)
   L-Glutamate 5-semialdehyde -> 1-Pyrroline-5-carboxylate + Water + proton  (cytosol)

Genes: ERR1022292.contigs.RAST.CDS.3942, ERR1022292.contigs.RAST.CDS.4124, ERR1022292.contigs.RAST.CDS.4122, ERR1022292.contigs.RAST.CDS.3943, ERR1022292.contigs.RAST.CDS.1698, ERR1022292.contigs.RAST.CDS.2104, ERR1022292.contigs.RAST.CDS.3690, ERR1022292.contigs.RAST.CDS.1787, ERR1022292.contigs.RAST.CDS.1399, ERR1022292.contigs.RAST.CDS.4063, ERR1022292.contigs.RAST.CDS.4784